Organism: Mus musculus (translated from human by orthology)

Regulation collected from pathway and interaction resources:
1. Phosphorylation at Ser652 by Akt1 [PhosphoSite]
2. Phosphorylation at Ser697 by Mapk1 [HPRD, KEA, PhosphoSite, REACH, phosphoELM; PMID 15253667, 18669648, 20068231, 24745981]
3. Phosphorylation at Ser707 by Rps6ka1 [HPRD, KEA, PhosphoSite, RLIMS-P, SIGNOR, Sparser, phosphoELM; PMID 10400637, 23431433, 27049728]; Rps6ka3 [HPRD, KEA, PhosphoSite, Sparser, phosphoELM; PMID 10400637, 30377223]; Rps6ka2 [HPRD, KEA, PhosphoSite, RLIMS-P, phosphoELM; PMID 10400637, 11279064]; Rps6ka1 [SIGNOR; PMID 10400637]; Akt1 [HPRD, PhosphoSite, phosphoELM]; Rps6ka5 [HPRD, PhosphoSite, phosphoELM]; Rps6ka4 [HPRD, PhosphoSite, phosphoELM]; Rps6ka6 [HPRD, PhosphoSite, phosphoELM]; Rskr [HPRD, PhosphoSite, phosphoELM]
4. Phosphorylation at Thr722 by Mapk14 [HPRD, KEA, NCI-PID, PhosphoSite, SIGNOR, phosphoELM; PMID 11604491, 9776729]
5. Phosphorylation at Ser727 by Mapk14 [HPRD, KEA, NCI-PID, PhosphoNetworks, PhosphoSite, SIGNOR, phosphoELM; PMID 11604491, 18669648, 20068231, 9776729]; Mapk1 [PhosphoSite]
6. Phosphorylation at Ser730 by Mapk14 [HPRD, KEA, NCI-PID, PhosphoNetworks, PhosphoSite, SIGNOR, phosphoELM; PMID 11604491, 18669648, 20068231, 18701649, 9776729]; Mapk1 [PhosphoSite]
7. Phosphorylation at Ser733 by Mapk14 [HPRD, KEA, NCI-PID, PhosphoSite, SIGNOR, phosphoELM; PMID 11604491, 18669648, 20068231, 18701649, 9776729]
8. Phosphorylation at Ser771 by Mapk1 [HPRD, KEA, PhosphoSite; PMID 15253667]
9. Phosphorylation at Ser775 by Mapk1 [SIGNOR; PMID 17209041]; Mapk3 [PhosphoSite]
10. Phosphorylation at Ser776 by Mapk1 [PhosphoSite]; Mapk3 [PhosphoSite]
11. Phosphorylation at Thr784 by Mapk1 [HPRD, KEA, PhosphoSite; PMID 15253667]
12. Phosphorylation at Ser790 by Mapk1 [HPRD, KEA, PhosphoSite, phosphoELM; PMID 15253667, 18088087, 18669648, 19415658, 20058876]
13. Phosphorylation at Ser801 by Akt1 [PhosphoSite]

Target: Slc9a1
Identifier: Q61165
Protein name: Sodium/hydrogen exchanger 1